Metabolic network rhea_NITMS of Nitrosopumilus maritimus (strain SCM1): one group of reactions.

- 23S rRNA (uridine(2552)-2'-O)-methyltransferase: uridine(2552) in 23S rRNA + S-adenosyl-L-methionine <=> 2'-O-methyluridine(2552) in 23S rRNA + S-adenosyl-L-homocysteine [generic compartment 1]. Genes: NMAR_RS07475
- 23S rRNA (adenine(2503)-C(2))-methyltransferase: 2 oxidized [2Fe-2S]-[ferredoxin] + 2-methyladenosine(2503) in 23S rRNA + S-adenosyl-L-homocysteine + 5'-deoxyadenosine + L-methionine <=> 2 reduced [2Fe-2S]-[ferredoxin] + adenosine(2503) in 23S rRNA + 2 S-adenosyl-L-methionine [generic compartment 1]. Genes: rlmN
- tRNA (cytidine(56)-2'-O)-methyltransferase: 2'-O-methylcytidine(56) in tRNA + S-adenosyl-L-homocysteine <=> cytidine(56) in tRNA + S-adenosyl-L-methionine [generic compartment 1]. Genes: NMAR_RS08590
- 3-methyl-2-oxobutanoate hydroxymethyltransferase: (6S)-5,6,7,8-tetrahydrofolate + 2-dehydropantoate <=> (6R)-5,10-methylene-5,6,7,8-tetrahydrofolate + 3-methyl-2-oxobutanoate + H2O [generic compartment 1]. Genes: panB
- aspartate carbamoyltransferase: L-aspartate + carbamoyl phosphate <=> N-carbamoyl-L-aspartate + H(+) + phosphate [generic compartment 1]. Genes: pyrB

Group: Transferases: transferring one-carbon groups (EC 2.1)
